Upstream protein: OPN1LW
Organism: Homo sapiens
Modification: phosphorylation
Evidence: text mining, prediction, high-throughput screens or automatic expansion of pathway diagrams; not curated as such by hand; the effect may be indirect
Protein name: Long-wave-sensitive opsin 1

Proteins and sites reported downstream:
PTK2: Tyr397 [REACH; PMID 29700289]